# Inositol phosphate metabolism - Micromonospora aurantiaca
KEGG pathway mau00562
Organism: Micromonospora aurantiaca (Prokaryotes > Bacteria > Actinomycetota > Micromonospora)
Derived from the reference map by orthology, which does not show that the pathway is active here.
Class: Metabolism > Carbohydrate metabolism

Reactions:
* 1D-myo-Inositol 3-phosphate => myo-Inositol. 1D-myo-Inositol 3-phosphate + H2O <=> myo-Inositol + Orthophosphate (R01187, EC 3.1.3.25). Catalysed by myo-inositol-1(or 4)-monophosphatase: Micau_1593, Micau_3376, Micau_2611.
* Inositol 1-phosphate => myo-Inositol. Inositol 1-phosphate + H2O <=> myo-Inositol + Orthophosphate (R01185, EC 3.1.3.25). Catalysed by myo-inositol-1(or 4)-monophosphatase: Micau_1593, Micau_3376, Micau_2611.
* myo-Inositol <=> 2,4,6/3,5-Pentahydroxycyclohexanone. myo-Inositol + NAD+ <=> 2,4,6/3,5-Pentahydroxycyclohexanone + NADH + H+ (R01183, EC 1.1.1.18). Catalysed by myo-inositol 2-dehydrogenase / D-chiro-inositol 1-dehydrogenase: Micau_2610, Micau_2874.
* 3-Oxopropanoate => Acetyl-CoA. 3-Oxopropanoate + CoA + NAD+ <=> Acetyl-CoA + CO2 + NADH + H+ (R00705, EC 1.2.1.18, 1.2.1.27). Catalysed by malonate-semialdehyde dehydrogenase (acetylating) / methylmalonate-semialdehyde dehydrogenase: Micau_5076.
* 3-Oxopropanoate => Acetyl-CoA. 3-Oxopropanoate + CoA + NADP+ <=> Acetyl-CoA + CO2 + NADPH + H+ (R00706, EC 1.2.1.18). Catalysed by malonate-semialdehyde dehydrogenase (acetylating) / methylmalonate-semialdehyde dehydrogenase: Micau_5076.
* Glycerone phosphate => D-Glyceraldehyde 3-phosphate. D-Glyceraldehyde 3-phosphate <=> Glycerone phosphate (R01015, EC 5.3.1.1). Catalysed by triosephosphate isomerase (TIM): Micau_4335.
* 1D-myo-Inositol 3-phosphate => 1-Phosphatidyl-1D-myo-inositol 3-phosphate. 1D-myo-Inositol 3-phosphate + CDP-diacylglycerol <=> 1-Phosphatidyl-1D-myo-inositol 3-phosphate + CMP (R13328, EC 2.7.8.-). Catalysed by phosphatidylinositol phosphate synthase: Micau_2255.
* myo-Inositol 4-phosphate => myo-Inositol. myo-Inositol 4-phosphate + H2O <=> myo-Inositol + Orthophosphate (R01186, EC 3.1.3.25). Catalysed by myo-inositol-1(or 4)-monophosphatase: Micau_1593, Micau_3376, Micau_2611.
* D-Glucose 6-phosphate <=> 1D-myo-Inositol 3-phosphate (R07324, EC 5.5.1.4). Catalysed by myo-inositol-1-phosphate synthase: Micau_4785, Micau_6274, Micau_2620.
* 1D-chiro-Inositol <=> 1-Keto-D-chiro-inositol. 1D-chiro-Inositol + NAD+ <=> 1-Keto-D-chiro-inositol + NADH + H+ (R09951, EC 1.1.1.369). Catalysed by myo-inositol 2-dehydrogenase / D-chiro-inositol 1-dehydrogenase: Micau_2610, Micau_2874.
